A KEGG organism pathway
Organism: Desulfovibrio piger (Prokaryotes > Bacteria > Thermodesulfobacteriota > Desulfovibrio)
The steps and any description are KEGG's general ones. This genome's genes are matched to them by orthology.

## Reaction sequence 1 (genes listed for only part of it)
Step 1: GTP => 2,5-Diamino-6-(5-phospho-D-ribosylamino)pyrimidin-4(3H)-one. GTP + 4 H2O <=> Formate + 2,5-Diamino-6-(5-phospho-D-ribosylamino)pyrimidin-4(3H)-one + 2 Orthophosphate (R00425, EC 3.5.4.25). Catalysed by 3,4-dihydroxy 2-butanone 4-phosphate synthase / GTP cyclohydrolase II: DESPIGER_2274.
Step 2: 2,5-Diamino-6-(5-phospho-D-ribosylamino)pyrimidin-4(3H)-one => 5-Amino-6-(5'-phosphoribosylamino)uracil. 2,5-Diamino-6-(5-phospho-D-ribosylamino)pyrimidin-4(3H)-one + H2O <=> 5-Amino-6-(5'-phosphoribosylamino)uracil + Ammonia (R03459, EC 3.5.4.26). Catalysed by diaminohydroxyphosphoribosylaminopyrimidine deaminase / 5-amino-6-(5-phosphoribosylamino)uracil reductase: DESPIGER_1075.
Step 3: 5-Amino-6-(5'-phosphoribosylamino)uracil => 5-Amino-6-(5'-phospho-D-ribitylamino)uracil. 5-Amino-6-(5'-phospho-D-ribitylamino)uracil + NADP+ <=> 5-Amino-6-(5'-phosphoribosylamino)uracil + NADPH + H+ (R03458, EC 1.1.1.193). Catalysed by diaminohydroxyphosphoribosylaminopyrimidine deaminase / 5-amino-6-(5-phosphoribosylamino)uracil reductase: DESPIGER_1075.
Step 4: 5-Amino-6-(5'-phospho-D-ribitylamino)uracil => 5-Amino-6-(1-D-ribitylamino)uracil. Reaction R07280. No gene is listed for this step.
Step 5: New starting compound: D-Ribulose 5-phosphate => L-3,4-Dihydroxybutan-2-one 4-phosphate. D-Ribulose 5-phosphate <=> L-3,4-Dihydroxybutan-2-one 4-phosphate + Formate (R07281, EC 4.1.99.12). Catalysed by 3,4-dihydroxy 2-butanone 4-phosphate synthase: DESPIGER_1897; 3,4-dihydroxy 2-butanone 4-phosphate synthase / GTP cyclohydrolase II: DESPIGER_2274.
Step 6: 5-Amino-6-(1-D-ribitylamino)uracil + L-3,4-Dihydroxybutan-2-one 4-phosphate => 6,7-Dimethyl-8-(D-ribityl)lumazine. 5-Amino-6-(1-D-ribitylamino)uracil + L-3,4-Dihydroxybutan-2-one 4-phosphate <=> 6,7-Dimethyl-8-(D-ribityl)lumazine + 2 H2O + Orthophosphate (R04457, EC 2.5.1.78). Catalysed by 6,7-dimethyl-8-ribityllumazine synthase: DESPIGER_1077.
Step 7: 6,7-Dimethyl-8-(D-ribityl)lumazine => Riboflavin. 2 6,7-Dimethyl-8-(D-ribityl)lumazine <=> Riboflavin + 5-Amino-6-(1-D-ribitylamino)uracil (R00066, EC 2.5.1.9). Catalysed by riboflavin synthase: DESPIGER_1076.
Step 8: Riboflavin => FMN. ATP + Riboflavin <=> ADP + FMN (R00549, EC 2.7.1.26). Catalysed by riboflavin kinase / FMN adenylyltransferase: DESPIGER_2200.
Step 9: FMN => FAD. ATP + FMN <=> Diphosphate + FAD (R00161, EC 2.7.7.2). Catalysed by riboflavin kinase / FMN adenylyltransferase: DESPIGER_2200.

## Further reactions
  FMN => Riboflavin. FMN + H2O <=> Riboflavin + Orthophosphate (R00548, EC 3.1.3.2). Catalysed by 4-phytase / acid phosphatase: DESPIGER_0144.
  Dimethylallyl phosphate + Reduced FMN => Prenylated FMNH2. Dimethylallyl phosphate + Reduced FMN <=> Prenylated FMNH2 + Orthophosphate (R11225, EC 2.5.1.129). Catalysed by flavin prenyltransferase: DESPIGER_1186, DESPIGER_0993.

## Compounds on the reference map, across all species
FAD; GTP; FMN; D-Ribulose 5-phosphate; Dimethylallyl diphosphate; Riboflavin; Ribitol; Reduced riboflavin; 5-Amino-6-(5'-phosphoribosylamino)uracil; 2,5-Diamino-6-(5-phospho-D-ribosylamino)pyrimidin-4(3H)-one; FADH2; Prenol; Lumichrome; Reduced FMN; Dimethylbenzimidazole; 6,7-Dimethyl-8-(D-ribityl)lumazine; 5-Amino-6-(5'-phospho-D-ribitylamino)uracil; 5-Amino-6-(1-D-ribitylamino)uracil; 7-Hydroxy-6-methyl-8-ribityllumazine; L-3,4-Dihydroxybutan-2-one 4-phosphate; 2-Amino-5-formylamino-6-(5-phospho-D-ribosylamino)pyrimidin-4(3H)-one; 2,5-Diamino-6-(5-phospho-D-ribitylamino)pyrimidin-4(3H)-one; Dimethylallyl phosphate; Prenylated FMNH2

The pathway described above: Riboflavin metabolism - Desulfovibrio piger
KEGG pathway dpg00740
Class: Metabolism > Metabolism of cofactors and vitamins

## Related pathways
  Pentose phosphate pathway; Pentose and glucuronate interconversions; Purine metabolism; Porphyrin metabolism; Terpenoid backbone biosynthesis
